Organism: Solihabitans fulvus. Proteins placed by automatic annotation (unreviewed entries).

Other members. Genes: fahA (F0L68_25580, A0A5B2X1N1)

Pathway: L-phenylalanine degradation (amino-acid degradation) in Solihabitans fulvus.
